# Glycosphingolipid biosynthesis - lacto and neolacto series - Amphiura filiformis
KEGG pathway afil00601
Organism: Amphiura filiformis (Eukaryotes > Animals > other Deuterostomes > Echinoderms)
Derived from the reference map by orthology, which does not show that the pathway is active here.
Only part of this genome's gene assignments is listed here.
Class: Metabolism > Glycan biosynthesis and metabolism

## Reactions
  Lc3Cer => Lc4Cer. UDP-D-galactose + Lc3Cer <=> UDP + Lc4Cer (R06006, EC 2.4.1.86). Catalysed by beta-1,3-galactosyltransferase 2: 140138964.
  Lc4Cer => 3'-isoLM1. CMP-N-acetylneuraminate + Lc4Cer <=> CMP + 3'-isoLM1 (R06153, EC 2.4.3.6). Catalysed by N-acetyllactosaminide alpha-2,3-sialyltransferase (sialyltransferase 6): 140146805.
  nLc6Cer => (Gal)3 (Glc)1 (GlcNAc)3 (Cer)1. UDP-N-acetyl-D-glucosamine + nLc6Cer <=> UDP + G00077 (R06189, EC 2.4.1.150). Catalysed by N-acetyllactosaminide beta-1,6-N-acetylglucosaminyltransferase: 140145078, 140148401, 140165769.
  Sialyl-3-paragloboside => 3',8'-LD1. CMP-N-acetylneuraminate + Sialyl-3-paragloboside <=> CMP + 3',8'-LD1 (R06032, EC 2.4.3.8). Catalysed by alpha-N-acetylneuraminate alpha-2,8-sialyltransferase (sialyltransferase 8A): 140147871.
